Transport, Outer Membrane in Clostridium citroniae WAL 17108
Subsystem of EMBL GEMs Clostridium citroniae WAL 17108, a genome-scale metabolic model of Clostridium citroniae WAL 17108. It holds 10 reactions and 2 genes.
The model file names no subsystems; reactions are grouped by the subsystem or pathway that their identifiers have in BiGG, VMH, KEGG or MetaCyc, so a group may be only a fragment of its pathway.

1. 3OXOADPt LPAREN ex RPAREN (3OXOADPt_ex)
   3-Oxoadipate [extracellular space] <-> 3-Oxoadipate [periplasm]

2. 4-Hydroxybenzoate transport (extracellular) (4HBZtex)
   4-Hydroxybenzoate [extracellular space] <-> 4-Hydroxybenzoate [periplasm]
   Genes: WP_007865536.1

3. Arsenate transporter (extracellular to periplasm) (ASO4tex)
   Arsenate [extracellular space] <-> Arsenate [periplasm]
   Genes: WP_007865536.1

4. Fe-enterobactin transport via ton system (extracellular) (FEENTERtonex)
   Fe-enterobactin [extracellular space] + H+ [periplasm] -> H+ [cytosol] + Fe-enterobactin [periplasm]

5. Guanine transport via diffusion (extracellular to periplasm) (GUAtex)
   Guanine [extracellular space] <-> Guanine [periplasm]
   Genes: WP_007865536.1

6. 4-hydroxyphenylacetate transport via diffusion (extracellular to periplasm) (HPAtex)
   4-Hydroxyphenylacetate [extracellular space] <-> 4-Hydroxyphenylacetate [periplasm]
   Genes: WP_007861871.1

7. Isobutyrate transport via diffusion (extracellular to periplasm) (IBTtex)
   Isobutyrate [extracellular space] <-> Isobutyrate [periplasm]
   Genes: WP_007865536.1

8. Oxalate:Formate antiporter (extracellular to periplasm) (OXFOtex)
   Oxalate [extracellular space] <-> Oxalate [periplasm]
   Genes: WP_007865536.1

9. Toluene  outer membrane porin transport (TOLtex)
   Toluene [extracellular space] <-> Toluene [periplasm]
   Genes: WP_007865536.1

10. Uridine transport via diffusion (extracellular to periplasm) (URItex)
   Uridine [extracellular space] <-> Uridine [periplasm]